Fatty acid biosynthesis in Pseudoprimorskyibacter insulae

Class: Lipid metabolism. Proteins placed by automatic annotation (unreviewed entries).

Member: enoyl-[acyl-carrier-protein] reductase (NADH) (EC 1.3.1.9). Genes: fabI_1 (PRI8871_01926, A0A2R8AVS7), fabI_2 (PRI8871_02444, A0A2R8AXN5), fabI_3 (PRI8871_02828, A0A2R8AY95)
  a 2,3-saturated acyl-[ACP] + NAD(+) = a (2E)-enoyl-[ACP] + NADH + H(+) [RHEA:10240]
Member: beta-ketoacyl-[acyl-carrier-protein] synthase III (EC 2.3.1.180). Genes: fabH (PRI8871_02139, A0A2R8AWC3)
  malonyl-[ACP] + acetyl-CoA + H(+) = 3-oxobutanoyl-[ACP] + CO2 + CoA [RHEA:12080]
Member: 3-hydroxyacyl-[acyl-carrier-protein] dehydratase (EC 4.2.1.59). Genes: fabA (PRI8871_02823, A0A2R8AYF1)
  a (3R)-hydroxyacyl-[ACP] = a (2E)-enoyl-[ACP] + H2O [RHEA:13097]
Member: 3-oxoacyl-[acyl-carrier-protein] reductase (EC 1.1.1.100). Genes: fabG_7 (PRI8871_02655, A0A2R8AXT3)
  a (3R)-hydroxyacyl-[ACP] + NADP(+) = a 3-oxoacyl-[ACP] + NADPH + H(+) [RHEA:17397]
Member: beta-ketoacyl-[acyl-carrier-protein] synthase I (EC 2.3.1.41); beta-ketoacyl-[acyl-carrier-protein] synthase II (EC 2.3.1.179). Genes: fabF_2 (PRI8871_02653, A0A2R8AXR8)
  a fatty acyl-[ACP] + malonyl-[ACP] + H(+) = a 3-oxoacyl-[ACP] + holo-[ACP] + CO2 [RHEA:22836]
  (9Z)-hexadecenoyl-[ACP] + malonyl-[ACP] + H(+) = 3-oxo-(11Z)-octadecenoyl-[ACP] + holo-[ACP] + CO2 [RHEA:55040]
Other members. Genes: accB_1 (PRI8871_01316, A0A2R8AU65), acpP_2 (PRI8871_02654, A0A2R8AXS0), accB_2 (PRI8871_03894, A0A2R8B1D7)
